# C5-Branched dibasic acid metabolism - Spirosoma sp. KCTC 42546
KEGG pathway spik00660
Organism: Spirosoma sp. KCTC 42546 (Prokaryotes > Bacteria > Bacteroidota > Spirosoma)
Genes are placed on KEGG's reference pathway by orthology. The organism may not use every step.
Only part of this genome's gene assignments is listed here.
Class: Metabolism > Carbohydrate metabolism

## Isoleucine biosynthesis, pyruvate => 2-oxobutanoate (module M00535, complete in this genome)
Step 1: Pyruvate => (R)-2-Methylmalate. Acetyl-CoA + Pyruvate + H2O <=> (R)-2-Methylmalate + CoA (R07399, EC 2.3.3.21). Catalysed by (R)-citramalate synthase: EXU85_03015.
Step 2: (R)-2-Methylmalate <=> 2-Methylmaleate. (R)-2-Methylmalate <=> 2-Methylmaleate + H2O (R03896, EC 4.2.1.35). Catalysed by 3-isopropylmalate/(R)-2-methylmalate dehydratase large subunit: leuC (EXU85_03025); 3-isopropylmalate/(R)-2-methylmalate dehydratase small subunit: leuD (EXU85_03020).
Step 3: 2-Methylmaleate <=> D-erythro-3-Methylmalate. 2-Methylmaleate + H2O <=> D-erythro-3-Methylmalate (R03898, EC 4.2.1.35). Catalysed by 3-isopropylmalate/(R)-2-methylmalate dehydratase large subunit: leuC; 3-isopropylmalate/(R)-2-methylmalate dehydratase small subunit: leuD.
Step 4: D-erythro-3-Methylmalate <=> 2-Oxobutanoate. 2-Oxobutanoate + CO2 + NADH + H+ <=> D-erythro-3-Methylmalate + NAD+ (R00994, EC 1.1.1.85). Catalysed by 3-isopropylmalate dehydrogenase: leuB (EXU85_03005), leuB (EXU85_34445).

## Further reactions
- Pyruvate => Parapyruvate. Parapyruvate <=> 2 Pyruvate (R00008, EC 4.1.3.17). Catalysed by 4-hydroxy-4-methyl-2-oxoglutarate aldolase: EXU85_26220.
- Pyruvate => (S)-2-Acetolactate. (S)-2-Acetolactate + CO2 <=> 2 Pyruvate (R00226, EC 2.2.1.6). Catalysed by acetolactate synthase I/II/III large subunit: ilvB (EXU85_03105); acetolactate synthase I/III small subunit: ilvN (EXU85_03100).
- Itaconate <=> Itaconyl-CoA. ATP + Itaconate + CoA <=> ADP + Orthophosphate + Itaconyl-CoA (R02404, EC 6.2.1.5). Catalysed by succinyl-CoA synthetase alpha subunit: sucD (EXU85_07655); succinyl-CoA synthetase beta subunit: sucC (EXU85_10930).

## Modules complete in this genome
- Isoleucine biosynthesis, pyruvate => 2-oxobutanoate (M00535)
